DTDP-L-rhamnose biosynthesis in Thermogemmata fonticola

Class: Carbohydrate biosynthesis. Proteins placed by automatic annotation (unreviewed entries).

Member: dTDP-4-dehydrorhamnose reductase (EC 1.1.1.133). Genes: rfbD (H0921_03210, A0A7V8VC28)
  dTDP-beta-L-rhamnose + NADP(+) = dTDP-4-dehydro-beta-L-rhamnose + NADPH + H(+) [RHEA:21796]
